A KEGG organism pathway
Organism: Comamonas resistens (Prokaryotes > Bacteria > Betaproteobacteria > Comamonas)
Derived from the reference map by orthology, which does not show that the pathway is active here.

Genes
rocF (QMY55_20535): arginase [K01476; EC 3.5.3.1]
petA (QMY55_03895): ubiquinol-cytochrome c reductase iron-sulfur subunit [K00411; EC 7.1.1.8]

The pathway described above: Efferocytosis - Comamonas resistens
KEGG pathway crj04148
Class: Cellular Processes > Transport and catabolism
